One subsystem of EMBL GEMs Rhizobium alamii YR540, a genome-scale metabolic model of Rhizobium alamii YR540: 4 reactions and 12 genes.
The model file names no subsystems; reactions are grouped by the subsystem or pathway that their identifiers have in BiGG, VMH, KEGG or MetaCyc, so a group may be only a fragment of its pathway.

1. L-arginine transport via ABC system, EC 3.6.3.21
   ATP [cytosol] + H2O [cytosol] + L-Arginine [extracellular space] => ADP [cytosol] + L-Arginine [cytosol] + H+ [cytosol] + Phosphate [cytosol]
   Genes: WP_037095404.1 and WP_037095405.1 and WP_037095406.1 and WP_037095407.1

2. L-lysine transport via ABC system, EC 3.6.3.21
   ATP [cytosol] + H2O [cytosol] + L-Lysine [extracellular space] => ADP [cytosol] + H+ [cytosol] + L-Lysine [cytosol] + Phosphate [cytosol]
   Genes: WP_037095404.1 and WP_037095405.1 and WP_037095406.1 and WP_037095407.1

3. Raffinose transport via ABC system (import)
   ATP [cytosol] + H2O [cytosol] + Raffinose [extracellular space] => ADP [cytosol] + H+ [cytosol] + Phosphate [cytosol] + Raffinose [cytosol]
   Genes: WP_007823322.1 and WP_037097950.1 and WP_037098753.1

4. L-threonine transport via ABC system
   ATP [cytosol] + H2O [cytosol] + L-Threonine [extracellular space] => ADP [cytosol] + H+ [cytosol] + Phosphate [cytosol] + L-Threonine [cytosol]
   Genes: WP_007816029.1 and WP_037095436.1 and WP_037100151.1 and WP_037104538.1 and WP_037107058.1

Genes: WP_037095404.1, WP_037095405.1, WP_037095406.1, WP_037095407.1, WP_007823322.1, WP_037097950.1, WP_037098753.1, WP_007816029.1, WP_037095436.1, WP_037100151.1, WP_037104538.1, WP_037107058.1

Subsystem: ATP-driven transport